Prephenate biosynthesis in Streptomyces sparsogenes DSM 40356

Class: Metabolic intermediate biosynthesis. Proteins placed by automatic annotation (unreviewed entries).

Other members. Genes: SPAR_27801 (A0A1R1SCU8)
